One subsystem of EMBL GEMs Arabia massiliensis Marseille P3078, a genome-scale metabolic model of Arabia massiliensis Marseille P3078: 3 reactions and 3 genes.
The model file names no subsystems; reactions are grouped by the subsystem or pathway that their identifiers have in BiGG, VMH, KEGG or MetaCyc, so a group may be only a fragment of its pathway.

- Crotonoyl-CoA + H+ + Nicotinamide adenine dinucleotide - reduced -> Butanoyl-CoA + Nicotinamide adenine dinucleotide in the cytosol. Acyl-CoA dehydrogenase (butanoyl-CoA) (EC 1.3.99.2), encoded by WP_080797153.1.
- H+ + Trans-Hex-2-enoyl-CoA + Nicotinamide adenine dinucleotide - reduced -> Hexanoyl-CoA (n-C6:0CoA) + Nicotinamide adenine dinucleotide in the cytosol. Acyl-CoA dehydrogenase (hexanoyl-CoA) (EC 1.3.1.44), encoded by WP_080797153.1.
- ATP + Coenzyme A + Tetradecanoate (n-C14:0) -> AMP + Diphosphate + Tetradecanoyl-CoA (n-C14:0CoA) in the cytosol. Fatty acid  CoA ligase  tetradecanoate, encoded by WP_080797155.1 or WP_087881588.1.

Subsystem: Fatty Acid Degradation